Threonine biosynthesis in Saccharospirillum mangrovi HK-33

Genome GCF_003367315.1 (Gammaproteobacteria); 2 of 3 orthologous groups present.

- SrkA, Homoserine kinase (COG2334; EC 2.7.1.39): DW349_RS15135 (WP_108124023.1, 318 aa), DW349_RS15750 (WP_108124137.1, 325 aa)
- ThrC, Threonine synthase (COG0498; EC 4.2.3.1): DW349_RS07305 (WP_108124589.1, 464 aa)
Not found in this genome: ThrB (COG0083)
